Pathway: beta-Alanine metabolism - Pseudomonas agarici
KEGG pathway pagb00410
Organism: Pseudomonas agarici (Prokaryotes > Bacteria > other Gammaproteobacteria > Pseudomonas)
Genes are placed on KEGG's reference pathway by orthology. The organism may not use every step.
Only part of this genome's gene assignments is listed here.
Class: Metabolism > Metabolism of other amino acids

Reactions
Propenoyl-CoA <=> 3-Hydroxypropionyl-CoA. 3-Hydroxypropionyl-CoA <=> Propenoyl-CoA + H2O (R03045, EC 4.2.1.17). Catalysed by 3-hydroxyacyl-CoA dehydrogenase / enoyl-CoA hydratase / 3-hydroxybutyryl-CoA epimerase / enoyl-CoA isomerase: fadB (AWM79_22355).
